Organism: Davidia involucrata
Source: MapMan bin assignment (PLAZA 5.0)

Genes assigned to this bin (3):
- Dinv10690
- Dinv34087
- Dinv38785

MapMan bin: Vesicle trafficking > post-Golgi trafficking > target membrane fusion > membrane fusion complexes > Qbc-type SNARE components > SNAP25-group component
Identifier: 22.3.5.1.3.1
Parent bin: Vesicle trafficking > post-Golgi trafficking > target membrane fusion > membrane fusion complexes > Qbc-type SNARE components
